EMBL GEMs Bifidobacterium lemurum DSM 28807: Valine, leucine, and isoleucine metabolism
Organism: Bifidobacterium lemurum DSM 28807
15 reactions and 10 genes.
The model file names no subsystems; reactions are grouped by the subsystem or pathway that their identifiers have in BiGG, VMH, KEGG or MetaCyc, so a group may be only a fragment of its pathway.

reaction | equation | compartment | EC | gene rule | PMID
Acetolactate synthase | H+ + 2 Pyruvate -> (S)-2-Acetolactate + CO2 | cytosol | 2.2.1.6 | WP_072723426.1 and WP_072723428.1 | -
Ketol-acid reductoisomerase (2,3-dihydroxy-3-methylbutanoate) | (R)-2,3-Dihydroxy-3-methylbutanoate + Nicotinamide adenine dinucleotide phosphate <-> (S)-2-Acetolactate + H+ + Nicotinamide adenine dinucleotide phosphate - reduced | cytosol | 1.1.1.86 | WP_072726883.1 | -
Dihydroxy-acid dehydratase (2,3-dihydroxy-3-methylbutanoate) | (R)-2,3-Dihydroxy-3-methylbutanoate -> 3-Methyl-2-oxobutanoate + H2O | cytosol | 4.2.1.9 | WP_072726470.1 | -
2-isopropylmalate synthase | 3-Methyl-2-oxobutanoate + Acetyl-CoA + H2O -> 3-Carboxy-3-hydroxy-4-methylpentanoate + Coenzyme A + H+ | cytosol | 2.3.3.13 | WP_072726993.1 | -
2-isopropylmalate hydratase | 2-Isopropylmaleate + H2O <-> 3-Carboxy-3-hydroxy-4-methylpentanoate | cytosol | 4.2.1.33 | WP_072726297.1 and WP_072726299.1 | -
Valine transaminase | 2-Oxoglutarate + L-Valine <-> 3-Methyl-2-oxobutanoate + L-Glutamate | cytosol | 2.6.1.6 | WP_072726663.1 | -
Isoleucine transaminase | 2-Oxoglutarate + L-Isoleucine <-> (S)-3-Methyl-2-oxopentanoate + L-Glutamate | cytosol | 2.6.1.42 | WP_072726663.1 | -
Leucine transaminase | 2-Oxoglutarate + L-Leucine <-> 4-Methyl-2-oxopentanoate + L-Glutamate | cytosol | 2.6.1.67 | WP_072726663.1 | -
3-isopropylmalate dehydrogenase | 3-Carboxy-2-hydroxy-4-methylpentanoate + Nicotinamide adenine dinucleotide -> 3-Carboxy-4-methyl-2-oxopentanoate + H+ + Nicotinamide adenine dinucleotide - reduced | cytosol | 1.1.1.85 | WP_072723578.1 | -
2-Oxo-4-methyl-3-carboxypentanoate decarboxylation | 3-Carboxy-4-methyl-2-oxopentanoate + H+ -> 4-Methyl-2-oxopentanoate + CO2 | cytosol | 1.1.1.85 | none (spontaneous) | -
3-isopropylmalate dehydratase | 3-Carboxy-2-hydroxy-4-methylpentanoate <-> 2-Isopropylmaleate + H2O | cytosol | 4.2.1.33 | WP_072726297.1 and WP_072726299.1 | -
L-threonine deaminase | L-Threonine -> 2-Oxobutanoate + Ammonium | cytosol | 4.3.1.19 | WP_072725297.1 | -
2-aceto-2-hydroxybutanoate synthase | 2-Oxobutanoate + H+ + Pyruvate -> (S)-2-Aceto-2-hydroxybutanoate + CO2 | cytosol | 2.2.1.6 | - | -
Ketol-acid reductoisomerase (2-Acetolactate) | (S)-2-Aceto-2-hydroxybutanoate + H+ + Nicotinamide adenine dinucleotide phosphate - reduced <-> (R)-2,3-Dihydroxy-3-methylpentanoate + Nicotinamide adenine dinucleotide phosphate | cytosol | 1.1.1.86 | WP_072726883.1 | -
Dihydroxy-acid dehydratase (2,3-dihydroxy-3-methylpentanoate) | (R)-2,3-Dihydroxy-3-methylpentanoate -> (S)-3-Methyl-2-oxopentanoate + H2O | cytosol | 4.2.1.9 | WP_072726470.1 | -

Genes: WP_072723426.1, WP_072723428.1, WP_072726470.1, WP_072726663.1, WP_072723578.1, WP_072726297.1, WP_072726299.1, WP_072726993.1, WP_072726883.1, WP_072725297.1